One subsystem of EMBL GEMs Tamlana agarivorans JW 26, a genome-scale metabolic model of Tamlana agarivorans JW 26: 16 reactions and 12 genes.
The model file names no subsystems; reactions are grouped by the subsystem or pathway that their identifiers have in BiGG, VMH, KEGG or MetaCyc, so a group may be only a fragment of its pathway.

- S-Adenosyl-L-homocysteine + H2O <=> Adenosine + L-Homocysteine in the cytosol. Adenosylhomocysteinase (EC 3.3.1.1), encoded by WP_067144863.1.
- L-Homocysteine + L-Serine => L-Cystathionine + H2O in the cytosol. Cystathionine beta synthase (EC 4.2.1.22), encoded by WP_067148265.1.
- L-Cystathionine + H2O => 2-Oxobutanoate + L-Cysteine + Ammonium in the cytosol. Cystathionine g lyase (EC 4.4.1.1), no gene assigned.
- L-Cysteine + O-Succinyl-L-homoserine => L-Cystathionine + H+ + Succinate in the cytosol. O-succinylhomoserine lyase (L-cysteine) (EC 2.5.1.48), encoded by WP_067144759.1.
- 5-Methyltetrahydrofolate + L-Homocysteine => H+ + L-Methionine + 5,6,7,8-Tetrahydrofolate in the cytosol. Methionine synthase (EC 2.1.1.13), encoded by WP_067146382.1 or WP_084399352.1.
- ATP + H2O + L-Methionine => S-Adenosyl-L-methionine + Phosphate + Diphosphate in the cytosol. Methionine adenosyltransferase (EC 2.5.1.6), encoded by WP_067144787.1.
- H2O + L-Methionine => 2-Oxobutanoate + Ammonium + Methanethiol in the cytosol. Methionine g lyase (EC 4.4.1.11), encoded by WP_067144755.1.
- Hydrogen peroxide + L-Methionine => H2O + L-Methionine Sulfoxide in the cytosol. Methionine oxidation (spontaneous), spontaneous (no gene).
- L-Methionine Sulfoxide + Reduced thioredoxin => H2O + L-Methionine + Oxidized thioredoxin in the cytosol. L-methionine-S-oxide reductase (EC 1.8.4.14), encoded by WP_067146377.1 or WP_067147148.1 or (WP_067147038.1 and WP_067149719.1).
- Hydrogen peroxide + L-Methionine => H2O + L-methionine-R-sulfoxide in the cytosol. Methionine oxidation 2 (spontaneous), spontaneous (no gene).
- L-methionine-R-sulfoxide + Reduced thioredoxin => H2O + L-Methionine + Oxidized thioredoxin in the cytosol. L-methionine-R-sulfoxide reductase (EC 1.8.4.14), encoded by WP_067146377.1 or (WP_067147038.1 and WP_067147146.1).
- 5-Methyltetrahydrofolate + L-Homocysteine => L-Methionine + 5,6,7,8-Tetrahydrofolate in the cytosol. METS (EC 2.1.1.13), encoded by WP_067146382.1 or WP_084399352.1.
- Acetyl-CoA + L-Homoserine <=> Coenzyme A + O Acetyl L homoserine in the cytosol. Homoserine O trans acetylase (EC 2.3.1.31), encoded by WP_067144759.1.
- Hydrogen sulfide + O Acetyl L homoserine => Acetate + H+ + L-Homocysteine in the cytosol. O acetylhomoserine  thiol  lyase (EC 2.5.1.49), encoded by WP_067144759.1.
- L-Homoserine + Succinyl-CoA => Coenzyme A + O-Succinyl-L-homoserine in the cytosol. Homoserine O-succinyltransferase (EC 2.3.1.46), no gene assigned.
- Hydrogen sulfide + O-Succinyl-L-homoserine => H+ + L-Homocysteine + Succinate in the cytosol. O-succinylhomoserine lyase (H2S) (EC 2.5.1.48), encoded by WP_067144759.1.

Subsystem: Methionine Metabolism